A KEGG organism pathway
Organism: Mycolicibacterium grossiae (Prokaryotes > Bacteria > Actinomycetota > Mycolicibacterium)
Genes are placed on KEGG's reference pathway by orthology. The organism may not use every step.

Reactions
sn-Glycerol 3-phosphate => 1-Acyl-sn-glycerol 3-phosphate. sn-Glycerol 3-phosphate + Acyl-CoA <=> 1-Acyl-sn-glycerol 3-phosphate + CoA (R00851, EC 2.3.1.15). Catalysed by glycerol-3-phosphate O-acyltransferase: FZ046_23805.
1-Acyl-sn-glycerol 3-phosphate => Phosphatidate. Phosphatidate + CoA <=> 1-Acyl-sn-glycerol 3-phosphate + Acyl-CoA (R02241, EC 2.3.1.51). Catalysed by 1-acyl-sn-glycerol-3-phosphate acyltransferase: FZ046_22180.
1,2-Diacyl-sn-glycerol => Triacylglycerol. Triacylglycerol + CoA <=> 1,2-Diacyl-sn-glycerol + Acyl-CoA (R02251, EC 2.3.1.20). Catalysed by wax synthase / diacylglycerol O-acyltransferase: FZ046_00345, FZ046_05500, FZ046_06935, FZ046_06940, FZ046_13375, FZ046_16370, FZ046_22435, FZ046_23815, FZ046_24565; diacylglycerol O-acyltransferase / trehalose O-mycolyltransferase / mycolyltransferase Ag85: FZ046_05105, FZ046_14580, FZ046_20155.
1-Acylglycerol => Glycerol. 1-Acylglycerol + H2O <=> Glycerol + Fatty acid (R01351, EC 3.1.1.23). Catalysed by acylglycerol lipase: FZ046_05925.
sn-Glycerol 3-phosphate => Glycerol. sn-Glycerol 3-phosphate + H2O <=> Glycerol + Orthophosphate (R00841, EC 3.1.3.21). Catalysed by glycerol-1-phosphatase: FZ046_19415.
Glycerol => sn-Glycerol 3-phosphate. ATP + Glycerol <=> ADP + sn-Glycerol 3-phosphate (R00847, EC 2.7.1.30). Catalysed by glycerol kinase: FZ046_02325, glpK (FZ046_03735).
1,2-Diacyl-sn-glycerol => Phosphatidate. ATP + 1,2-Diacyl-sn-glycerol <=> ADP + Phosphatidate (R02240, EC 2.7.1.107). Catalysed by diacylglycerol kinase (ATP): FZ046_22675.
Digalactosyl-diacylglycerol => 1,2-Diacyl-3-beta-D-galactosyl-sn-glycerol. Digalactosyl-diacylglycerol + H2O <=> 1,2-Diacyl-3-beta-D-galactosyl-sn-glycerol + D-Galactose (R04470, EC 3.2.1.22). Catalysed by alpha-galactosidase: FZ046_18440.
D-Glyceraldehyde <=> D-Glycerate. D-Glyceraldehyde + NAD+ + H2O <=> D-Glycerate + NADH + H+ (R01752, EC 1.2.1.3). Catalysed by aldehyde dehydrogenase (NAD+): FZ046_02225, FZ046_05590, FZ046_07960, FZ046_10785, FZ046_12870, FZ046_24185.
D-Glycerate => 2-Phospho-D-glycerate. D-Glycerate + ATP <=> 2-Phospho-D-glycerate + ADP (R08572, EC 2.7.1.165). Catalysed by glycerate 2-kinase: FZ046_22300.
Glycerol <=> D-Glyceraldehyde. Glycerol + NADP+ <=> D-Glyceraldehyde + NADPH + H+ (R01041, EC 1.1.1.2). Catalysed by alcohol dehydrogenase (NADP+): FZ046_15395.

Compounds on the reference map, across all species
UDP-glucose; Acyl-CoA; sn-Glycerol 3-phosphate; D-Glucose 1-phosphate; Glycerone phosphate; Glycerol; Fatty acid; Acyl-[acyl-carrier protein]; Glycerone; 3-Phospho-D-glycerate; D-Glycerate; Phosphatidate; Triacylglycerol; D-Glyceraldehyde; 2-Phospho-D-glycerate; 1,2-Diacyl-sn-glycerol; 1-Acyl-sn-glycerol 3-phosphate; 3-Hydroxypropanal; 1-Acylglycerol; Acyl phosphate; Propane-1,3-diol; 1,2-Diacyl-3-beta-D-galactosyl-sn-glycerol; 3-D-Glucosyl-1,2-diacylglycerol; 2-Acyl-3-O-(beta-D-galactosyl)-sn-glycerol; 1,2-Diacyl-3-[3-(alpha-D-N-acetylneuraminyl)-beta-D-galactosyl]-sn-glycerol; 3-beta-D-Galactosyl-sn-glycerol; Digalactosyl-diacylglycerol; Acyl1-monogalactosyl-diacylglycerol; Diglucosyldiacylglycerol; Glycerophosphoglycoglycerolipid; Lipoteichoic acid; 1,2-Diacyl-3-alpha-D-glucosyl-sn-glycerol; alpha-Kojibiosyldiacylglycerol; UDP-6-sulfoquinovose; Sulfoquinovosyldiacylglycerol; Glycerophosphoglycoglycerolipid; Lipoteichoic acid; 1,2-Diacyl-3-O-[beta-D-galactosyl-(1->6)-beta-D-galactosyl]-sn-glycerol

This pathway is Glycerolipid metabolism - Mycolicibacterium grossiae.
KEGG pathway mgro00561
Class: Metabolism > Lipid metabolism

Related pathways
Glycolysis / Gluconeogenesis; Fatty acid degradation; Glycerophospholipid metabolism
